Polyamine metabolism > putrescine biosynthesis > plastidial/nuclear pathway
Triticum turgidum, MapMan bin assignment (PLAZA 5.0)

Identifier: 8.1.1
Parent bin: Polyamine metabolism > putrescine biosynthesis
Child terms with annotated genes: Polyamine metabolism > putrescine biosynthesis > plastidial/nuclear pathway > arginine decarboxylase (4); Polyamine metabolism > putrescine biosynthesis > plastidial/nuclear pathway > agmatine iminohydrolase (3); Polyamine metabolism > putrescine biosynthesis > plastidial/nuclear pathway > N-carbamoylputrescine amidohydrolase (2)

Polyamine metabolism > putrescine biosynthesis > plastidial/nuclear pathway > arginine decarboxylase (4):
TRITD3Bv1G014150, TRITD4Av1G243920, TRITD5Bv1G091560, TRITD7Av1G017940

Polyamine metabolism > putrescine biosynthesis > plastidial/nuclear pathway > agmatine iminohydrolase (3):
TRITD2Bv1G164400 TRITD2Av1G200840 TRITD5Av1G137220

Polyamine metabolism > putrescine biosynthesis > plastidial/nuclear pathway > N-carbamoylputrescine amidohydrolase (2):
TRITD5Av1G009760, TRITD5Bv1G007820
